Riboflavin biosynthesis in Porphyromonas gingivalis ATCC 33277

Class: Cofactor biosynthesis. Proteins placed by automatic annotation (unreviewed entries).

Sub-pathway: 5-amino-6-(D-ribitylamino)uracil from GTP
Step 2 of 4: diaminohydroxyphosphoribosylaminopyrimidine deaminase (EC 3.5.4.26); 5-amino-6-(5-phosphoribosylamino)uracil reductase (EC 1.1.1.193). Genes: PGN_0267 (B2RHE1)
  2,5-diamino-6-hydroxy-4-(5-phosphoribosylamino)-pyrimidine + H2O + H(+) = 5-amino-6-(5-phospho-D-ribosylamino)uracil + NH4(+) [RHEA:21868]
  5-amino-6-(5-phospho-D-ribitylamino)uracil + NADP(+) = 5-amino-6-(5-phospho-D-ribosylamino)uracil + NADPH + H(+) [RHEA:17845]
